A KEGG organism pathway
Organism: Arthrobacter alpinus A3 (Prokaryotes > Bacteria > Actinomycetota > Arthrobacter)
Derived from the reference map by orthology, which does not show that the pathway is active here.

Reactions:
- di-trans,poly-cis-Undecaprenyl diphosphate => di-trans,poly-cis-Undecaprenyl phosphate. di-trans,poly-cis-Undecaprenyl diphosphate + H2O <=> di-trans,poly-cis-Undecaprenyl phosphate + Orthophosphate (R05627, EC 3.6.1.27). Catalysed by undecaprenyl-diphosphatase: MB46_05365.

Other genes on the map:
- MB46_02225: transcriptional regulator [K01005; EC 2.7.8.-]

The pathway described above: Teichoic acid biosynthesis - Arthrobacter alpinus A3
KEGG pathway arw00552
Class: Metabolism > Glycan biosynthesis and metabolism

Teichoic acids (TAs) are a class of cell surface glycopolymers found in the cell wall of Gram-positive bacteria. They are anionic polymers consisting of glycerol phosphate (GroP) or ribitol phosphate (RboP) repeat units linked by phosphodiester bonds. There are two types of teichoic acids: wall teichoic acid (WTA), which is attached to peptidoglycan by a disaccharide linkage unit, and lipoteichoic acid (LTA), which is attached to the plasma membrane by the Glc-DAG anchor. The repat units of both WTA and LTA may further be modified by glycosyl residues and/or D-alanine esters, generating structural variations.
